superpathway of guanosine nucleotides degradation (plants)

Organism: Capsella grandiflora
Source: CgrandifloraCyc enzyme list, placed on PMN pathways by enzyme name (computationally predicted pathway/genome database)

Reactions in order:
[guanosine nucleotides degradation II]
1. GMP + H2O => guanosine + phosphate (EC 3.1.3.5; RXN-7609)
   no enzyme is linked to this step in the database
2. guanosine + H2O => D-ribofuranose + guanine (EC 3.2.2.1; RXN0-366)
   no enzyme is linked to this step in the database
3. H+ + H2O + guanine => xanthine + ammonium (EC 3.5.4.3; GUANINE-DEAMINASE-RXN)
   enzyme: guanine deaminase, encoded by Cagra.1554s0001, Cagra.2179s0044
4. xanthine + NAD+ + H2O <=> urate + NADH + H+ (EC 1.17.1.4; RXN0-901)
   enzyme: xanthine:NAD+ oxidoreductase, encoded by Cagra.2350s0037
[guanosine nucleotides degradation I]
5. H+ + H2O + guanosine => ammonium + xanthosine (EC 3.5.4.15; GUANOSINE-DEAMINASE-RXN)
   no enzyme is linked to this step in the database
   follows step 1
6. xanthosine + H2O => D-ribofuranose + xanthine (EC 3.2.2.1; RXN0-363)
   no enzyme is linked to this step in the database

Genes (3): Cagra.1554s0001, Cagra.2179s0044, Cagra.2350s0037

Identifier: PWY-6595
Pathway class: Guanosine Nucleotide Degradation
Part of: purine nucleotides degradation I (plants)
Sub-pathways: guanosine nucleotides degradation II; guanosine nucleotides degradation I
Linked pathways: urate -> urate conversion to allantoin I
Evidence in the reference record: curator inference

Summary (from the reference record of this pathway):
In most plants, purine nucleotides are completely degraded to CO2 and ammonia via the ureides (S)-(+)-allantoin and allantoate. This degradation proceeds via the intermediates xanthine and urate. The initial step of GMP degradation is the conversion of GMP to guanosine, which can be degraded to xanthine in two ways (via guanine or xanthosine) depending on the order in which a deaminase and a nucleosidase act. Studies in tea leaves and cultured Catharanthus roseus cells showed that guanosine deaminase activity was much higher than that of guanine deaminase. It indicates the degradation pathway of GMP via xanthosine is likely to be the major route in this plant. However, the guanosine deaminase enzymatic activity has not been reported from other sources. Regardless of the exact steps leading to its formation, xanthine is converted to urate by xanthine dehydrogenase [PMID 14726515], and the latter is converted to (S)-(+)-allantoin as described in urate conversion to allantoin I. The plant pathway is very similar to that found in mammals. However, mammals do not have the enzyme guanosine deaminase (EC 3.5.4.15) [PMID 14725335] (see purine nucleotides degradation II (aerobic)).
